Organism: Prunus avium
Source: SweetcherryCyc enzyme list, placed on PMN pathways by enzyme name (computationally predicted pathway/genome database)

Steps:
1. a [glycerolipid]-linoleate + 2 reduced ferredoxin [iron-sulfur] cluster + dioxygen + 2 H+ => a [glycerolipid]-α-linolenate + 2 oxidized ferredoxin [iron-sulfur] cluster + 2 H2O (EC 1.14.19.35)
   enzyme: linolenoyl-lipid 15-desaturase, encoded by PAV_SC0000638.1_G530.1.MK, PAV_SC0000638.1_G550.1.MK, PAV_SC0001925.1_G080.1.MK
2. a [glycerolipid]-linoleate + 2 ferrocytochrome b5 + dioxygen + 2 H+ => a [glycerolipid]-α-linolenate + 2 ferricytochrome b5 + 2 H2O (EC 1.14.19.25)
   enzyme: linolenoyl-lipid 15-desaturase, encoded by PAV_SC0000638.1_G530.1.MK, PAV_SC0000638.1_G550.1.MK, PAV_SC0001925.1_G080.1.MK

Genes (3): PAV_SC0000638.1_G530.1.MK, PAV_SC0000638.1_G550.1.MK, PAV_SC0001925.1_G080.1.MK

The pathway described above is: α-linolenate biosynthesis I (plants and red algae)

Identifier: PWY-5997
Pathway class: α-Linolenate Biosynthesis
Linked pathways: a [glycerolipid]-α-linolenate -> arachidonate biosynthesis I (6-desaturase, lower eukaryotes)
Evidence in the reference record: computational

Summary (from the reference record of this pathway):
General Background α-linolenate (often refferred to as simply linolenate) is a polyunsaturated fatty acid (18:3) that is an important constituent of plant membranes. It is also known as an ω-3 fatty acid, referring to the position of the first double bond from the methyl end of the fatty acid. Seed oils are the richest sources of α-linolenate, especially those of rapeseed (canola), soybeans, walnuts, flaxseed (Linseed), perilla, chia and hemp. It is also common in the lipids that are found in thylakoid membranes in the green leaves of broadleaf plants, and in cyanobacteria and alga [PMID 4621688, 414660]. α-linolenate is an essential fatty acid for animals, and is considered an essential dietary requirement for all mammals. About This Pathway In all plant tissues, the major glycerolipids are first synthesized using only palmityl (16:0) and oleoyl (18:1) acyl groups, the products of the plastidic saturated fatty acid synthesis (see palmitate biosynthesis II (bacteria and plants), stearate biosynthesis II (plants) and oleate biosynthesis I (plants)). Subsequent desaturation of the fatty acids to the highly unsaturated forms typical of the membranes of plant cells is carried while they are already attached to lipids. Most of the oleoyl-[acp] is released from the [acp]-moiety and exported from the plastid to the endoplasmic reticulum (ER), and is converted to oleoyl-CoA in the process by the plastidic acyl-CoA synthetase. The oleoyl-CoA is incorporated into lipids, forming a 1,2-diacyl-sn-glycerol-3-phosphate, a diacylglycerol, and a phosphatidylcholine. Further desaturation of the oleoyl groups to linoleoyl groups in the ER occurrs while incorporated into lipids. The first step, which produces a lipid linoleoyl group, is catalyzed by the fatty acyl Δ15 desaturase (endoplasmic reticulum), encoded by the FAD2 gene. The second step, which produces a lipid α-linolenoyl group, is catalyzed by the FAD3-encoded fatty acyl Δ15 desaturase (endoplasmic reticulum). A smaller portion of the oleoyl-[acp] molecules can be incorporated into a 1,2-diacyl-sn-glycerol-3-phosphate and a diacylglycerol within the chloroplast. In this case, the desaturation to a lipid linoleoyl group occurs by a plastidic desaturase, which is encoded by the FAD6 gene, and further desaturation into a lipid α-linolenoyl group is catalyzed by two plastidic desaturases, encoded by the FAD7 and FAD8 genes [PMID 12232435, 11814526].
